Phospholipid metabolism in Ureibacillus manganicus DSM 26584

Class: Lipid metabolism. Proteins placed by automatic annotation (unreviewed entries).

Member: acyl phosphate:glycerol-3-phosphate acyltransferase (EC 2.3.1.275). Genes: plsY (CD29_09190, A0A0A3IVK2)
  an acyl phosphate + sn-glycerol 3-phosphate = a 1-acyl-sn-glycero-3-phosphate + phosphate [RHEA:34075]
Member: phosphate acyltransferase (EC 2.3.1.274). Genes: plsX (CD29_00415, A0A0A3I6I7)
  a fatty acyl-[ACP] + phosphate = an acyl phosphate + holo-[ACP] [RHEA:42292]
